Lysine biosynthesis in Caldicellulosiruptor obsidiansis (strain ATCC BAA-2073 / strain OB47)
Subsystem of Path2Models BMID000000142014, a genome-scale metabolic model of Caldicellulosiruptor obsidiansis (strain ATCC BAA-2073 / strain OB47). It holds 17 reactions and 22 genes.
The model assigns no subsystems; reactions are grouped by the KEGG pathway of their KEGG reaction, so a group may be only a fragment of its pathway. Arrows are two-way because the pipeline did not curate directions.

- ATP + L-aspartate(1-) <-> 4-phosphonato-L-aspartic acid(2-) + ADP in the intracellular. ATP:L-aspartate 4-phosphotransferase (EC 2.7.2.4), encoded by COB47_1771 or MetaCyc_GH1S_1811_MONOMER.
- H(+) + 4-phosphonato-L-aspartic acid(2-) + NADPH <-> L-aspartate 4-semialdehyde + NADP(+) + phosphate in the intracellular. L-Aspartate-4-semialdehyde:NADP+ oxidoreductase (phosphorylating) (EC 1.2.1.11), encoded by COB47_1397 or MetaCyc_GH1S_1434_MONOMER.
- H(+) + NADH(2-) + L-aspartate 4-semialdehyde <-> L-homoserine zwitterion + NAD(+) in the intracellular. L-Homoserine:NAD+ oxidoreductase (EC 1.1.1.3), encoded by COB47_1769.
- H(+) + L-aspartate 4-semialdehyde + NADPH <-> L-homoserine zwitterion + NADP(+) in the intracellular. L-homoserine:NADP+ oxidoreductase (EC 1.1.1.3), encoded by COB47_1769 or MetaCyc_GH1S_1809_MONOMER.
- H(+) + NADPH + (S)-2,3-dihydrodipicolinate <-> (S)-2,3,4,5-tetrahydrodipicolinate(2-) + NADP(+) in the intracellular. 2,3,4,5-Tetrahydrodipicolinate:NADP+ oxidoreductase (EC 1.3.1.26), encoded by COB47_1399.
- H(+) + H2O + (S)-2,3,4,5-tetrahydrodipicolinate(2-) + L-glutamate <-> 2-oxoglutarate + (2S,6S)-2,6-diaminopimelic acid dizwitterion in the intracellular. LL-2,6-diaminoheptanedioate:2-oxoglutarate aminotransferase (EC 2.6.1.83), encoded by COB47_0491.
- succinate(2-) + (2S,6S)-2,6-diaminopimelic acid dizwitterion <-> N-(3-carboxylatopropionyl)-LL-2,6-diaminopimelate(2-) + H2O in the intracellular. N-Succinyl-LL-2,6-diaminoheptanedioate amidohydrolase (EC 3.5.1.18), encoded by COB47_0383.
- L-2-succinylamino-6-oxoheptanedioate(3-) + L-glutamate <-> N-(3-carboxylatopropionyl)-LL-2,6-diaminopimelate(2-) + 2-oxoglutarate in the intracellular. N-Succinyl-L-2,6-diaminoheptanedioate:2-oxoglutarate amino-transferase (EC 2.6.1.17), encoded by COB47_1649.
- (2S,6S)-2,6-diaminopimelic acid dizwitterion <-> meso-2,6-diaminopimelic acid dizwitterion in the intracellular. LL-2,6-Diaminoheptanedioate 2-epimerase (EC 5.1.1.7), encoded by COB47_1896 or MetaCyc_GH1S_1942_MONOMER.
- H(+) + meso-2,6-diaminopimelic acid dizwitterion <-> CO(2) + L-lysinium(1+) in the intracellular. meso-2,6-diaminoheptanedioate carboxy-lyase (L-lysine-forming) (EC 4.1.1.20), encoded by COB47_0719 or MetaCyc_GH1S_735_MONOMER.
- H(+) + UDP-N-acetylmuramoyl-L-alanyl-D-gamma-glutamyl-meso-2,6-diaminoheptanedioate(4-) + ADP + phosphate <-> ATP + meso-2,6-diaminopimelic acid dizwitterion + UDP-N-acetylmuramoyl-L-alanyl-D-glutamate(4-) in the intracellular. UDP-N-acetylmuramoyl-L-alanyl-D-glutamate:(L)-meso-2,6-diaminoheptanedioate gamma-ligase (ADP-forming) (EC 6.3.2.13), encoded by COB47_0701 or MetaCyc_GH1S_717_MONOMER.
- acetate + (2S,6S)-2,6-diaminopimelic acid dizwitterion <-> N-acetyl-LL-2,6-diaminopimelate(1-) + H2O in the intracellular. N6-Acetyl-LL-2,6-diaminoheptanedioate amidohydrolase (EC 3.5.1.47), encoded by MetaCyc_GH1S_1758_MONOMER.
- H(+) + NADH(2-) + (S)-2,3-dihydrodipicolinate <-> (S)-2,3,4,5-tetrahydrodipicolinate(2-) + NAD(+) in the intracellular. 2,3,4,5-Tetrahydrodipicolinate:NAD+ oxidoreductase (EC 1.3.1.26), encoded by COB47_1399.
- H(+) + H2O + (S)-2,3,4,5-tetrahydrodipicolinate(2-) <-> (S)-2-amino-6-oxopimelate in the intracellular. R04336 (EC 3.5.99.-), no gene assigned.
- pyruvate + L-aspartate 4-semialdehyde <-> H(+) + H2O + (4S)-4-hydroxy-2,3,4,5-tetrahydro-(2S)-dipicolinate in the intracellular. L-aspartate-4-semialdehyde hydro-lyase [adding pyruvate and cyclizing; (2S,4S)-4-hydroxy-2,3,4,5-tetrahydrodipicolinate-forming] (EC 4.3.3.-, 4.3.3.7), encoded by COB47_1398 or MetaCyc_GH1S_1435_MONOMER.
- H(+) + UDP-N-acetylmuramoyl-L-alanyl-D-glutamyl-6-carboxy-L-lysyl-D-alanyl-D-alanine + ADP + phosphate <-> UDP-N-acetylmuramoyl-L-alanyl-D-gamma-glutamyl-meso-2,6-diaminoheptanedioate(4-) + ATP + D-alanyl-D-alanine in the intracellular. UDP-N-acetylmuramoyl-L-alanyl-D-glutamyl-meso-2,6-diaminoheptanedioate:D-alanyl-D-alanine ligase(ADP-forming) (EC 6.3.2.10, 6.3.2.15), encoded by COB47_0702 or MetaCyc_GH1S_718_MONOMER.
- H2O + but-1-ene-1,2,4-tricarboxylate <-> (2R)-homocitrate in the intracellular. 2-Hydroxybutane-1,2,4-tricarboxylate hydro-lyase (EC 4.2.1.114, 4.2.1.36, 4.2.1.79), encoded by COB47_0469.

Genes: COB47_1771, MetaCyc_GH1S_1811_MONOMER, COB47_1397, MetaCyc_GH1S_1434_MONOMER, COB47_1769, MetaCyc_GH1S_1809_MONOMER, COB47_0491, COB47_0702, MetaCyc_GH1S_718_MONOMER, COB47_1398, MetaCyc_GH1S_1435_MONOMER, COB47_1399, COB47_1649, COB47_0383, COB47_1896, MetaCyc_GH1S_1942_MONOMER, COB47_0719, MetaCyc_GH1S_735_MONOMER, COB47_0701, MetaCyc_GH1S_717_MONOMER, COB47_0469, MetaCyc_GH1S_1758_MONOMER